EMBL GEMs Sulfitobacter mediterraneus KCTC 32188: Fructose and mannose metabolism
Organism: Sulfitobacter mediterraneus KCTC 32188
3 reactions and 2 genes.
The model file names no subsystems; reactions are grouped by the subsystem or pathway that their identifiers have in BiGG, VMH, KEGG or MetaCyc, so a group may be only a fragment of its pathway.

1. D Fructose 1 phosphate D glyceraldehyde 3 phosphate lyase (FBA2), EC 4.1.2.13
   D-Fructose 1-phosphate <-> Dihydroxyacetone phosphate + D-Glyceraldehyde  (cytosol)

2. Mannose 1 phosphate guanylyltransferase (MAN1PT), EC 2.7.7.13
   GTP + H+ + D-Mannose 1-phosphate -> GDP-D-mannose + Diphosphate  (cytosol)
   Genes: WP_025047452.1

3. D sorbitol dehydrogenase  D fructose producing (SBTD_D2), EC 1.1.1.15
   NAD+ + D-Sorbitol -> D-Fructose + H+ + NADH  (cytosol)
   Genes: WP_025049145.1

Genes: WP_025047452.1, WP_025049145.1